Glycogen biosynthesis in Candidatus Omnitrophus magneticus

Class: Glycan biosynthesis. Proteins placed by automatic annotation (unreviewed entries).

Member: starch synthase (EC 2.4.1.21). Genes: glgA (OMAG_001208, A0A0F0CNR9), glgA (OMAG_000944, A0A0F0CPQ1)
  [(1->4)-alpha-D-glucosyl](n) + ADP-alpha-D-glucose = [(1->4)-alpha-D-glucosyl](n+1) + ADP + H(+) [RHEA:18189]
